Tricarboxylic acid cycle in Ralstonia insidiosa

Class: Carbohydrate metabolism. Proteins placed by automatic annotation (unreviewed entries).

Sub-pathway: succinate from succinyl-CoA (ligase route)
Step 1 of 1: succinate--CoA ligase (ADP-forming) (EC 6.2.1.5); succinate--CoA ligase (GDP-forming) (EC 6.2.1.4). Genes: sucC (A9Y76_02675, A0A191ZTI8), sucD (A9Y76_02680, A0A191ZTN1)
  succinate + ATP + CoA = succinyl-CoA + ADP + phosphate [RHEA:17661]
  GTP + succinate + CoA = succinyl-CoA + GDP + phosphate [RHEA:22120]

Sub-pathway: fumarate from succinate (eukaryal route)
Step 1 of 1: succinate dehydrogenase (EC 1.3.5.1). Genes: A9Y76_05415 (A0A191ZV23)
  a quinone + succinate = fumarate + a quinol [RHEA:40523]

Sub-pathway: (S)-malate from fumarate
Step 1 of 1: fumarate hydratase (EC 4.2.1.2). Genes: fumC (A9Y76_18965, A0A192A2U9)
  (S)-malate = fumarate + H2O [RHEA:12460]

Sub-pathway: oxaloacetate from (S)-malate (quinone route)
Step 1 of 1: malate dehydrogenase (quinone) (EC 1.1.5.4). Genes: mqo (A9Y76_24605, A0A192A6T8)
  (S)-malate + a quinone = a quinol + oxaloacetate [RHEA:46012]

Sub-pathway: isocitrate from oxaloacetate
Step 1 of 2: citrate synthase (unknown stereospecificity) (EC 2.3.3.16); citrate (Si)-synthase (EC 2.3.3.1). Genes: A9Y76_05430 (A0A191ZV20)
  oxaloacetate + acetyl-CoA + H2O = citrate + CoA + H(+) [RHEA:16845]
Step 1 of 2: citrate synthase (unknown stereospecificity) (EC 2.3.3.16); citrate (Si)-synthase (EC 2.3.3.1); 2-methylcitrate synthase (EC 2.3.3.5). Genes: A9Y76_25530 (A0A192A660)
  oxaloacetate + acetyl-CoA + H2O = citrate + CoA + H(+) [RHEA:16845]
  propanoyl-CoA + oxaloacetate + H2O = (2S,3S)-2-methylcitrate + CoA + H(+) [RHEA:23780]
Step 2 of 2: aconitate hydratase (EC 4.2.1.3); 2-methylisocitrate dehydratase (EC 4.2.1.99). Genes: A9Y76_05370 (A0A191ZV05), A9Y76_07290 (A0A191ZW23)
  citrate = D-threo-isocitrate [RHEA:10336]
  (2S,3R)-3-hydroxybutane-1,2,3-tricarboxylate = 2-methyl-cis-aconitate + H2O [RHEA:17941]

Not placed at a step:
Other members. Genes: A9Y76_05410 (A0A191ZV25), A9Y76_17400 (A0A192A2K6), A9Y76_26800 (A0A192A6P0)
